Lipoprotein biosynthesis (diacylglyceryl transfer) in Bifidobacterium bohemicum DSM 22767

Class: Protein modification. Proteins placed by automatic annotation (unreviewed entries).

Member: phosphatidylglycerol--prolipoprotein diacylglyceryl transferase (EC 2.5.1.145). Genes: lgt (BBOH_0080, A0A086ZJA8)
  L-cysteinyl-[prolipoprotein] + a 1,2-diacyl-sn-glycero-3-phospho-(1'-sn-glycerol) = an S-1,2-diacyl-sn-glyceryl-L-cysteinyl-[prolipoprotein] + sn-glycerol 1-phosphate + H(+) [RHEA:56712]
